One subsystem of Path2Models BMID000000141148, a genome-scale metabolic model of Thermococcus sibiricus (strain MM 739 / DSM 12597): 26 reactions and 54 genes.
The model assigns no subsystems; reactions are grouped by the KEGG pathway of their KEGG reaction, so a group may be only a fragment of its pathway. Arrows are two-way because the pipeline did not curate directions.

1. ATP:L-aspartate 4-phosphotransferase, EC 2.7.2.4
   ATP + L-aspartate(1-) ⇌ 4-phosphonato-L-aspartic acid(2-) + ADP  (intracellular)
   Genes: TSIB_RS05450 or TSIB_RS07800 or MetaCyc_GHMS_1150_MONOMER or MetaCyc_GHMS_1645_MONOMER

2. L-Aspartate-4-semialdehyde:NADP+ oxidoreductase (phosphorylating), EC 1.2.1.11
   H(+) + 4-phosphonato-L-aspartic acid(2-) + NADPH ⇌ L-aspartate 4-semialdehyde + NADP(+) + phosphate  (intracellular)
   Genes: asd or asd or MetaCyc_GHMS_1147_MONOMER or MetaCyc_GHMS_1642_MONOMER

3. L-Homoserine:NAD+ oxidoreductase, EC 1.1.1.3
   H(+) + NADH(2-) + L-aspartate 4-semialdehyde ⇌ L-homoserine zwitterion + NAD(+)  (intracellular)
   Genes: TSIB_RS07190

4. ATP:L-homoserine O-phosphotransferase, EC 2.7.1.39
   H(+) + O-phosphonato-L-homoserine(2-) + ADP ⇌ ATP + L-homoserine zwitterion  (intracellular)
   Genes: TSIB_RS05445 or TSIB_RS07795 or MetaCyc_GHMS_1149_MONOMER or MetaCyc_GHMS_1644_MONOMER

5. L-homoserine:NADP+ oxidoreductase, EC 1.1.1.3
   H(+) + L-aspartate 4-semialdehyde + NADPH ⇌ L-homoserine zwitterion + NADP(+)  (intracellular)
   Genes: TSIB_RS07190 or MetaCyc_GHMS_1517_MONOMER

6. D-Glycerate:NADP+ 2-oxidoreductase, EC 1.1.1.79, 1.1.1.81, 1.1.1.92
   H(+) + 3-hydroxypyruvate + NADPH ⇌ D-glycerate + NADP(+)  (intracellular)
   Genes: gyaR

7. ATP:(R)-glycerate 2-phosphotransferase, EC 2.7.1.165, 2.7.1.31
   H(+) + 2-phospho-D-glycerate + ADP ⇌ D-glycerate + ATP  (intracellular)
   Genes: TSIB_RS07815 or MetaCyc_GHMS_164_MONOMER or MetaCyc_GHMS_1648_MONOMER

8. D-Glycerate:NAD+ 2-oxidoreductase, EC 1.1.1.26, 1.1.1.29, 1.1.1.79, 1.1.1.81
   H(+) + NADH(2-) + 3-hydroxypyruvate ⇌ D-glycerate + NAD(+)  (intracellular)
   Genes: gyaR

9. ATP:(R)-glycerate 3-phosphotransferase, EC 2.7.1.31
   H(+) + 3-phospho-D-glycerate + ADP ⇌ D-glycerate + ATP  (intracellular)
   Genes: MetaCyc_GHMS_1648_MONOMER

10. 3-Phospho-D-glycerate:NAD+ 2-oxidoreductase, EC 1.1.1.95
   H(+) + NADH(2-) + 3-phospho-hydroxypyruvate ⇌ 3-phospho-D-glycerate + NAD(+)  (intracellular)
   Genes: TSIB_RS04940 or TSIB_RS04945 or MetaCyc_GHMS_1045_MONOMER

11. 2-Phospho-D-glycerate 2,3-phosphomutase, EC 5.4.2.1, 5.4.2.4
   3-phospho-D-glycerate ⇌ 2-phospho-D-glycerate  (intracellular)
   Genes: TSIB_RS07690 or MetaCyc_GHMS_1622_MONOMER

12. L-threonine:NAD+ oxidoreductase, EC 1.1.1.103
   2 H(+) + NADH(2-) + L-2-amino-3-oxobutanoate ⇌ L-threonine zwitterion + NAD(+)  (intracellular)
   Genes: tdh or MetaCyc_GHMS_636_MONOMER

13. L-threonine ammonia-lyase (2-oxobutanoate-forming), EC 4.3.1.19
   NH4(+) + 2-oxobutanoate ⇌ L-threonine zwitterion  (intracellular)
   Genes: TSIB_RS04360

14. O-phospho-L-homoserine phosphate-lyase (adding water;L-threonine-forming), EC 4.2.3.1, 4.2.99.2
   O-phosphonato-L-homoserine(2-) + H2O ⇌ L-threonine zwitterion + phosphate  (intracellular)
   Genes: TSIB_RS01990 or TSIB_RS04385 or thrC or TSIB_RS05225 or thrC or thrC or thrC or MetaCyc_GHMS_1096_MONOMER or MetaCyc_GHMS_1103_MONOMER or MetaCyc_GHMS_417_MONOMER or MetaCyc_GHMS_924_MONOMER or MetaCyc_GHMS_1148_MONOMER or MetaCyc_GHMS_1643_MONOMER or MetaCyc_GHMS_1695_MONOMER

15. sarcosine:oxygen oxidoreductase (demethylating), EC 1.5.3.1
   H2O + sarcosine + dioxygen ⇌ hydrogen peroxide + glycine + formaldehyde  (intracellular)
   Genes: TSIB_RS03145 or TSIB_RS03150 or TSIB_RS03155 or TSIB_RS03170 or MetaCyc_GHMS_656_MONOMER or MetaCyc_GHMS_657_MONOMER or MetaCyc_GHMS_658_MONOMER or MetaCyc_GHMS_661_MONOMER

16. sarcosine:electron-transfer flavoprotein oxidoreductase (demethylating), EC 1.5.8.3
   H2O + Electron-transferring flavoprotein + sarcosine ⇌ a reduced electron-transfer flavoprotein + glycine + formaldehyde  (intracellular)
   Genes: TSIB_RS03145 or TSIB_RS03150 or TSIB_RS03155 or TSIB_RS03170

17. 5,10-Methylenetetrahydrofolate:glycine hydroxymethyltransferase, EC 2.1.2.1
   (6R)-5,10-methylenetetrahydrofolate + H2O + glycine ⇌ L-serine + (6S)-5,6,7,8-tetrahydrofolate  (intracellular)
   Genes: glyA or gcvT or MetaCyc_GHMS_643_MONOMER

18. O-phospho-L-serine phosphohydrolase, EC 3.1.3.2, 3.1.3.26, 3.1.3.3, 3.1.3.8
   H2O + O-phospho-L-serine ⇌ L-serine + phosphate  (intracellular)
   Genes: TSIB_RS05315 or MetaCyc_GHMS_1122_MONOMER

19. L-serine ammonia-lyase, EC 4.2.1.13, 4.3.1.15, 4.3.1.17, 4.3.1.19
   NH4(+) + pyruvate ⇌ L-serine  (intracellular)
   Genes: TSIB_RS04360

20. L-Serine:glyoxylate aminotransferase, EC 2.6.1.45
   L-serine + glyoxylate ⇌ glycine + 3-hydroxypyruvate  (intracellular)
   Genes: glyA

21. Acetyl-CoA:glycine C-acetyltransferase, EC 2.3.1.29, 2.3.1.37
   H(+) + CoA + L-2-amino-3-oxobutanoate ⇌ acetyl-CoA(4-) + glycine  (intracellular)
   Genes: kbl or MetaCyc_GHMS_102_MONOMER

22. glycine:lipoylprotein oxidoreductase (decarboxylating and acceptor-aminomethylating), EC 1.4.4.2
   CO(2) + S(8)-aminomethyldihydrolipoylprotein ⇌ glycine + lipoylprotein  (intracellular)
   Genes: gcvPB or gcvPA

23. L-serine hydro-lyase (adding homocysteine; L-cystathionine-forming), EC 4.2.1.22
   H2O + L-cystathionine dizwitterion ⇌ homocysteine zwitterion + L-serine  (intracellular)
   Genes: MetaCyc_GHMS_1396_MONOMER

24. S-aminomethyldihydrolipoylprotein:(6S)-tetrahydrofolate aminomethyltransferase (ammonia-forming), EC 2.1.2.10
   NH4(+) + dihydrolipoylprotein + (6R)-5,10-methylenetetrahydrofolate ⇌ (6S)-5,6,7,8-tetrahydrofolate + S(8)-aminomethyldihydrolipoylprotein  (intracellular)
   Genes: gcvT or glyA

25. 3-Phosphoserine:2-oxoglutarate aminotransferase, EC 2.6.1.52
   2-oxoglutarate + O-phospho-L-serine ⇌ 3-phospho-hydroxypyruvate + L-glutamate  (intracellular)

26. L-cystathionine cysteine-lyase (deaminating; 2-oxobutanoate-forming), EC 4.4.1.1
   H2O + L-cystathionine dizwitterion ⇌ NH4(+) + 2-oxobutanoate + L-cysteine zwitterion  (intracellular)
   Genes: MetaCyc_GHMS_1396_MONOMER

Subsystem: Glycine, serine and threonine metabolism